Pathway: Cobalamin transport and metabolism - Phenylobacterium sp. NIBR 498073
KEGG pathway phey04980
Organism: Phenylobacterium sp. NIBR 498073 (Prokaryotes > Bacteria > Alphaproteobacteria > Phenylobacterium)
Derived from the reference map by orthology, which does not show that the pathway is active here.
Only part of this genome's gene assignments is listed here.
Class: Organismal Systems > Digestive system

[Interactions and regulation (reference wiring, genes placed by orthology)]
Cobamide coenzyme activates O4N75_15780 [MUT].

[Genes]
O4N75_15780: methylmalonyl-CoA mutase family protein [K01847; EC 5.4.99.2]
